# Viral life cycle - HIV-1 - Citricoccus muralis
KEGG pathway cmua03250
Organism: Citricoccus muralis (Prokaryotes > Bacteria > Actinomycetota > Citricoccus)
The steps and any description are KEGG's general ones. This genome's genes are matched to them by orthology.
Class: Genetic Information Processing > Information processing in viruses

## Genes
  P8192_00510: peptidylprolyl isomerase [K03767; EC 5.2.1.8]
